Isoprenoid biosynthesis in Candidatus Bathyarchaeum

Genome GCA_020344315.1 (Other_Archaea); 6 of 18 orthologous groups present.

- GldA, Glycerol dehydrogenase (COG0371; EC 1.1.1.6): JSW14_05360 (UCC59186.1, 352 aa)
- PksG, 3-hydroxy-3-methylglutaryl CoA synthase (COG3425; EC 2.3.3.10): JSW14_07495 (UCC59219.1, 323 aa)
- HMG1, Hydroxymethylglutaryl-CoA reductase (COG1257; EC 1.1.1.34): JSW14_05635 (UCC57849.1, 425 aa)
- ERG12, Mevalonate kinase (COG1577; EC 2.7.1.36): JSW14_02490 (UCC58798.1, 314 aa)
- LldD, Isopentenyl-diphosphate delta-isomerase (COG1304; EC 5.3.3.2): JSW14_02465 (UCC59141.1, 365 aa)
- IspA, Geranylgeranyl pyrophosphate synthase (COG0142; EC 2.5.1.10): JSW14_01930 (UCC58699.1, 317 aa), JSW14_02460 (UCC59140.1, 333 aa), JSW14_04825 (UCC57707.1, 351 aa)
Not found in this genome: GlpA (COG0578), GpsA (COG0240), DAK1 (COG2376), ERG8 (COG3890), MVD1 (COG3407), Idi (COG1443), Dxr (COG0743), IspD (COG1211), IspE (COG1947), IspF (COG0245), IspG (COG0821), IspH (COG0761)
